Dimethylallyl diphosphate biosynthesis in Colletotrichum tanaceti

Class: Isoprenoid biosynthesis. Proteins placed by automatic annotation (unreviewed entries).

Sub-pathway: dimethylallyl diphosphate from isopentenyl diphosphate
Step 1 of 1: isopentenyl-diphosphate Delta-isomerase (EC 5.3.3.2). Genes: idi1 (CTA1_10502, A0A4U6X3G3)
  isopentenyl diphosphate = dimethylallyl diphosphate [RHEA:23284]
